Oxidative phosphorylation in Tabanus bromius

Class: Energy metabolism. Proteins placed by automatic annotation (unreviewed entries).

Other members. Genes: A0A0K8TP64, A0A0K8TPI3, A0A0K8TPZ8, A0A0K8TQN8, A0A0K8TTZ3
